Phytohormone action > jasmonic acid > biosynthesis > 13-lipoxygenase (LOX)
Gossypium hirsutum, MapMan bin assignment (PLAZA 5.0)

Identifier: 11.7.1.2
Parent bin: Phytohormone action > jasmonic acid > biosynthesis

Genes assigned to this bin (7):
- Gohir.A05G067300
- Gohir.A10G054600
- Gohir.D02G151700
- Gohir.D10G056600
- Gohir.D05G070100
- Gohir.1Z049323
- Gohir.A03G128200
